A KEGG organism pathway
Organism: Aurantiacibacter atlanticus (Prokaryotes > Bacteria > Alphaproteobacteria > Aurantiacibacter)
Projected from a reference pathway through KEGG orthologs, so not all of it need apply to this organism.

Reaction sequence 1:
Step 1: Pantothenate => D-4'-Phosphopantothenate. ATP + Pantothenate <=> ADP + D-4'-Phosphopantothenate (R03018, EC 2.7.1.33). Catalysed by type III pantothenate kinase: CP97_09565.
Step 2: D-4'-Phosphopantothenate => (R)-4'-Phosphopantothenoyl-L-cysteine. CTP + D-4'-Phosphopantothenate + L-Cysteine <=> CMP + Diphosphate + (R)-4'-Phosphopantothenoyl-L-cysteine (R04231, EC 6.3.2.5). Catalysed by phosphopantothenoylcysteine decarboxylase / phosphopantothenate---cysteine ligase: CP97_04180.
Step 3: (R)-4'-Phosphopantothenoyl-L-cysteine => Pantetheine 4'-phosphate. (R)-4'-Phosphopantothenoyl-L-cysteine <=> Pantetheine 4'-phosphate + CO2 (R03269, EC 4.1.1.36). Catalysed by phosphopantothenoylcysteine decarboxylase / phosphopantothenate---cysteine ligase: CP97_04180.
Step 4: Pantetheine 4'-phosphate <=> Dephospho-CoA. ATP + Pantetheine 4'-phosphate <=> Diphosphate + Dephospho-CoA (R03035, EC 2.7.7.3). Catalysed by pantetheine-phosphate adenylyltransferase: CP97_10490.
Step 5: Dephospho-CoA => CoA. ATP + Dephospho-CoA <=> ADP + CoA (R00130, EC 2.7.1.24). Catalysed by dephospho-CoA kinase: CP97_02095.

Reaction sequence 2 (genes listed for only part of it):
Step 1: L-Valine <=> 3-Methyl-2-oxobutanoic acid. L-Valine + 2-Oxoglutarate <=> 3-Methyl-2-oxobutanoic acid + L-Glutamate (R01214, EC 2.6.1.42). Catalysed by branched-chain amino acid aminotransferase: CP97_06945.
Step 2: 3-Methyl-2-oxobutanoic acid => 2-Dehydropantoate. 5,10-Methylenetetrahydrofolate + 3-Methyl-2-oxobutanoic acid + H2O <=> Tetrahydrofolate + 2-Dehydropantoate (R01226, EC 2.1.2.11). Catalysed by 3-methyl-2-oxobutanoate hydroxymethyltransferase: CP97_08335.
Step 3: 2-Dehydropantoate <=> (R)-Pantoate. (R)-Pantoate + NADP+ <=> 2-Dehydropantoate + NADPH + H+ (R02472, EC 1.1.1.169). Catalysed by 2-dehydropantoate 2-reductase: CP97_14025, CP97_14040.
Step 4: New starting compound: L-Aspartate => beta-Alanine. Reaction R00489. No gene is listed for this step.
Step 5: (R)-Pantoate + beta-Alanine => Pantothenate. ATP + (R)-Pantoate + beta-Alanine <=> AMP + Diphosphate + Pantothenate (R02473, EC 6.3.2.1). Catalysed by pantoate--beta-alanine ligase: CP97_02655.

Further reactions:
* Pantetheine 4'-phosphate <=> Dephospho-CoA. Dephospho-CoA + H2O <=> Pantetheine 4'-phosphate + AMP (R03036, EC 3.6.1.9). Catalysed by nucleoside triphosphate diphosphatase: CP97_10135.
* CoA + Apo-[acyl-carrier protein] => Acyl-carrier protein + Adenosine 3',5'-bisphosphate. CoA + Apo-[acyl-carrier protein] <=> Adenosine 3',5'-bisphosphate + Acyl-carrier protein (R01625, EC 2.7.8.7). Catalysed by holo-[acyl-carrier protein] synthase: CP97_06560.
* Pyruvate => (S)-2-Acetolactate. (S)-2-Acetolactate + CO2 <=> 2 Pyruvate (R00226, EC 2.2.1.6). Catalysed by acetolactate synthase I/II/III large subunit: CP97_08760, CP97_10535, CP97_15051; acetolactate synthase I/III small subunit: CP97_10540.
* (S)-2-Acetolactate => (R)-2,3-Dihydroxy-3-methylbutanoate. (R)-2,3-Dihydroxy-3-methylbutanoate + NADP+ <=> (S)-2-Acetolactate + NADPH + H+ (R04439, EC 1.1.1.86). Catalysed by ketol-acid reductoisomerase: CP97_10550.
* (R)-2,3-Dihydroxy-3-methylbutanoate => 3-Methyl-2-oxobutanoic acid. (R)-2,3-Dihydroxy-3-methylbutanoate <=> 3-Methyl-2-oxobutanoic acid + H2O (R04441, EC 4.2.1.9). Catalysed by dihydroxy-acid dehydratase: CP97_09305.
* Pantetheine => Pantetheine 4'-phosphate. ATP + Pantetheine <=> ADP + Pantetheine 4'-phosphate (R02971, EC 2.7.1.33). Catalysed by type III pantothenate kinase: CP97_09565.
* N-((R)-Pantothenoyl)-L-cysteine => (R)-4'-Phosphopantothenoyl-L-cysteine. ATP + N-((R)-Pantothenoyl)-L-cysteine <=> ADP + (R)-4'-Phosphopantothenoyl-L-cysteine (R04391, EC 2.7.1.33). Catalysed by type III pantothenate kinase: CP97_09565.

The pathway described above: Pantothenate and CoA biosynthesis - Aurantiacibacter atlanticus
KEGG pathway ery00770
Class: Metabolism > Metabolism of cofactors and vitamins

Modules complete in this genome:
* Valine/isoleucine biosynthesis, pyruvate => valine / 2-oxobutanoate => isoleucine (M00019)
* Coenzyme A biosynthesis, pantothenate => CoA (M00120)
